Aminobenzoate degradation - Lacticaseibacillus rhamnosus GG
KEGG pathway lrg00627
Organism: Lacticaseibacillus rhamnosus GG (Prokaryotes > Bacteria > Bacilli > Lacticaseibacillus)
Genes are placed on KEGG's reference pathway by orthology. The organism may not use every step.
Class: Metabolism > Xenobiotics biodegradation and metabolism

[Reactions]
* Benzoyl phosphate => Benzoate. Benzoyl phosphate + H2O <=> Benzoate + Orthophosphate (R01421, EC 3.6.1.7). Catalysed by acylphosphatase: LRHM_1659.
* Benzamide => Benzoate. Benzamide + H2O <=> Benzoate + Ammonia (R05590, EC 3.5.1.4). Catalysed by amidase: LRHM_2203.
* Gallate => 1,2,3-Trihydroxybenzene. Gallate <=> 1,2,3-Trihydroxybenzene + CO2 (R03247, EC 4.1.1.59). Catalysed by gallate decarboxylase subunit C: LRHM_2550.
